Organism: Brachypodium distachyon
Source: MapMan bin assignment (PLAZA 5.0)

Genes assigned to this bin (1):
- LOC100838439 (alpha-1,3/1,6-mannosyltransferase ALG2)

MapMan bin: Protein modification > glycosylation > N-linked glycosylation > dolichol-phosphate-linked oligosaccharide precursor assembly > alpha-1,3/1,6-mannosyltransferase (ALG2)
Identifier: 18.1.1.4.4
Parent bin: Protein modification > glycosylation > N-linked glycosylation > dolichol-phosphate-linked oligosaccharide precursor assembly
